# Lipid metabolism > sphingolipid metabolism > sphingolipid transport > glycolipid transfer protein (GLTP)

Organism: Zea mays
Source: MapMan bin assignment (MapMan store resource 537)

Genes assigned to this bin (3):
- LOC100283524 (pleckstrin homology domain containing, family A)
- LOC100193642 (Putative glycolipid transfer protein (GLTP) family protein)
- LOC103628951 (glycolipid transfer protein 2)

Identifier: 5.4.4.2
Parent bin: Lipid metabolism > sphingolipid metabolism > sphingolipid transport
